# Pentose phosphate pathway - Candidatus Liberibacter solanacearum
KEGG pathway lso00030
Organism: Candidatus Liberibacter solanacearum (Prokaryotes > Bacteria > Alphaproteobacteria > Liberibacter)
Projected from a reference pathway through KEGG orthologs, so not all of it need apply to this organism.
Class: Metabolism > Carbohydrate metabolism

## Pentose phosphate pathway, oxidative phase, glucose-6P => ribulose-5P (module M00006, complete in this genome)
(1) beta-D-Glucose 6-phosphate => D-Glucono-1,5-lactone 6-phosphate. beta-D-Glucose 6-phosphate + NADP+ <=> D-Glucono-1,5-lactone 6-phosphate + NADPH + H+ (R02736, EC 1.1.1.363, 1.1.1.49). Catalysed by glucose-6-phosphate 1-dehydrogenase: CKC_02755. Alternatively: beta-D-Glucose 6-phosphate + NAD+ <=> D-Glucono-1,5-lactone 6-phosphate + NADH + H+ (R10907, EC 1.1.1.363). Catalysed by glucose-6-phosphate 1-dehydrogenase: CKC_02755.
(2) D-Glucono-1,5-lactone 6-phosphate => 6-Phospho-D-gluconate. D-Glucono-1,5-lactone 6-phosphate + H2O <=> 6-Phospho-D-gluconate (R02035, EC 3.1.1.31). Catalysed by 6-phosphogluconolactonase: CKC_02750.
(3) 6-Phospho-D-gluconate => D-Ribulose 5-phosphate. 6-Phospho-D-gluconate + NADP+ <=> D-Ribulose 5-phosphate + CO2 + NADPH + H+ (R01528, EC 1.1.1.44). Catalysed by 6-phosphogluconate dehydrogenase: CKC_00655. Alternatively: 6-Phospho-D-gluconate + NAD+ <=> D-Ribulose 5-phosphate + CO2 + NADH + H+ (R10221, EC 1.1.1.343). Catalysed by 6-phosphogluconate dehydrogenase: CKC_00655.

## Pentose phosphate pathway (Pentose phosphate cycle) (module M00004, partly present)
(1) beta-D-Glucose 6-phosphate => D-Glucono-1,5-lactone 6-phosphate. Reaction R02736 (CKC_02755), as in step 1 of module M00006. Alternatively: Reaction R10907 (CKC_02755), as in step 1 of module M00006.
(2) D-Glucono-1,5-lactone 6-phosphate => 6-Phospho-D-gluconate. Reaction R02035 (CKC_02750), as in step 2 of module M00006.
(3) 6-Phospho-D-gluconate => D-Ribulose 5-phosphate. Reaction R01528 (CKC_00655), as in step 3 of module M00006. Alternatively: Reaction R10221 (CKC_00655), as in step 3 of module M00006.
(4) D-Ribulose 5-phosphate <=> D-Xylulose 5-phosphate (R01529, EC 5.1.3.1). Catalysed by ribulose-phosphate 3-epimerase: CKC_04295.
(5) From the product of step 3: D-Ribulose 5-phosphate <=> D-Ribose 5-phosphate. D-Ribose 5-phosphate <=> D-Ribulose 5-phosphate (R01056, EC 5.3.1.6). Catalysed by ribose 5-phosphate isomerase A: CKC_03220.
(6) D-Ribose 5-phosphate + D-Xylulose 5-phosphate <=> Sedoheptulose 7-phosphate + D-Glyceraldehyde 3-phosphate. Sedoheptulose 7-phosphate + D-Glyceraldehyde 3-phosphate <=> D-Ribose 5-phosphate + D-Xylulose 5-phosphate (R01641, EC 2.2.1.1). Catalysed by transketolase: CKC_02045.
(7) Sedoheptulose 7-phosphate + D-Glyceraldehyde 3-phosphate <=> D-Erythrose 4-phosphate + D-Fructose 6-phosphate. Reaction R08575. No gene is listed for this step.
(8) D-Erythrose 4-phosphate + D-Xylulose 5-phosphate <=> D-Fructose 6-phosphate + D-Glyceraldehyde 3-phosphate. D-Fructose 6-phosphate + D-Glyceraldehyde 3-phosphate <=> D-Erythrose 4-phosphate + D-Xylulose 5-phosphate (R01067, EC 2.2.1.1). Catalysed by transketolase: CKC_02045.
(9) D-Fructose 6-phosphate <=> alpha-D-Glucose 6-phosphate. Reaction R13199. No gene is listed for this step.
(10) alpha-D-Glucose 6-phosphate <=> beta-D-Glucose 6-phosphate. Reaction R02739. No gene is listed for this step.

## Further reactions
D-Fructose 1,6-bisphosphate <=> D-Glyceraldehyde 3-phosphate. D-Fructose 1,6-bisphosphate <=> Glycerone phosphate + D-Glyceraldehyde 3-phosphate (R01068, EC 4.1.2.13). Catalysed by fructose-bisphosphate aldolase, class I: CKC_02060.
D-Ribose 5-phosphate <=> 5-Phospho-alpha-D-ribose 1-diphosphate. ATP + D-Ribose 5-phosphate <=> AMP + 5-Phospho-alpha-D-ribose 1-diphosphate (R01049, EC 2.7.6.1). Catalysed by ribose-phosphate pyrophosphokinase: CKC_01990.
D-Fructose 6-phosphate <=> D-Fructose 1,6-bisphosphate. Diphosphate + D-Fructose 6-phosphate <=> Orthophosphate + D-Fructose 1,6-bisphosphate (R00764, EC 2.7.1.90). Catalysed by diphosphate-dependent phosphofructokinase: CKC_02925.
alpha-D-Ribose 1-phosphate <=> D-Ribose 5-phosphate (R01057, EC 5.4.2.2). Catalysed by phosphoglucomutase: CKC_03620.

## Modules complete in this genome
PRPP biosynthesis, ribose-5P => PRPP (M00005)
Pentose phosphate pathway, oxidative phase, glucose-6P => ribulose-5P (M00006)
